MapMan bin: Protein biosynthesis > mRNA quality control > NMD Nonsense-Mediated Decay > co-effector protein (UPF2)
Species: Aquilegia oxysepala
Database: MapMan bin assignment (PLAZA 5.0)
Identifier: 17.3.2.4
Parent bin: Protein biosynthesis > mRNA quality control > NMD Nonsense-Mediated Decay

Genes assigned to this bin (2):
- Aqoxy298s003
- Aqoxy6G01538
